Ergosterol biosynthesis in Bipolaris zeicola 26-R-13

Class: Steroid metabolism. Proteins placed by automatic annotation (unreviewed entries).

Other members. Genes: COCCADRAFT_101593 (W6Y7P0)
